Lysine metabolism in Victivallis vadensis MGYG HGUT 02473
Subsystem of AGORA2 Victivallis vadensis MGYG HGUT 02473, a genome-scale metabolic model of Victivallis vadensis MGYG HGUT 02473, version 2.01. It holds 5 reactions and 4 genes.

1. L,L-diaminopimelate aminotransferase, EC 2.6.1.83
   LL-2,6-Diaminoheptanedioate + 2-Oxoglutarate ⇌ L-glutamate + H2O + H+ + 2,3,4,5-Tetrahydrodipicolinate  (cytosol)
   Genes: Victivallis_vadensis_MGYG_HGUT_02473__.RAST.CDS.567

2. diaminopimelate epimerase, EC 5.1.1.7
   LL-2,6-Diaminoheptanedioate ⇌ meso-2,6-Diaminoheptanedioate  (cytosol)
   Genes: Victivallis_vadensis_MGYG_HGUT_02473__.RAST.CDS.568

3. diaminopimelate decarboxylase, EC 4.1.1.20
   meso-2,6-Diaminoheptanedioate + H+ → CO2 + L-lysine  (cytosol)
   Genes: Victivallis_vadensis_MGYG_HGUT_02473__.RAST.CDS.2942

4. lysine decarboxylase, EC 4.1.1.18
   H+ + L-lysine → 1,5-Diaminopentane + CO2  (cytosol)
   Genes: Victivallis_vadensis_MGYG_HGUT_02473__.RAST.CDS.3839

5. L-2-Amino-6-oxopimelate conversion to 2,3,4,5-Tetrahydrodipicolinate (spontaneous)
   L-2-Amino-6-oxopimelate → H2O + H+ + 2,3,4,5-Tetrahydrodipicolinate  (cytosol)